One subsystem of EMBL GEMs Orenia metallireducens Z6, a genome-scale metabolic model of Orenia metallireducens Z6: 6 reactions and 4 genes.
The model file names no subsystems; reactions are grouped by the subsystem or pathway that their identifiers have in BiGG, VMH, KEGG or MetaCyc, so a group may be only a fragment of its pathway.

1. N-Acetylneuraminate pyruvate-lyase, EC 2.5.1.56
   N-Acetyl-D-mannosamine + H2O + Phosphoenolpyruvate => N-Acetylneuraminate + Phosphate  (cytosol)
   Genes: WP_068715553.1

2. Murein D,D-carboxypeptidase (murein5p4p) (periplasm), EC 3.4.16.4
   H2O + Two linked disacharide pentapeptide and tetrapeptide murein units (uncrosslinked, middle of chain) => D-Alanine + Two linked disacharide tetrapeptide murein units (uncrosslinked, middle of chain)  (periplasm)

3. Murein D,D-carboxypeptidase (murein5p3p) (periplasm), EC 3.4.16.4
   H2O + Two linked disacharide pentapeptide and tripeptide murein units (uncrosslinked, middle of chain) => D-Alanine + Two linked disacharide tetrapeptide and tripeptide murein units (uncrosslinked, middle of chain)  (periplasm)

4. Murein polymerizing transglycosylase
   2 Undecaprenyl-diphospho-N-acetylmuramoyl-(N-acetylglucosamine)-L-ala-D-glu-meso-2,6-diaminopimeloyl-D-ala-D-ala [cytosol] => 2 H+ [cytosol] + 2 Undecaprenyl diphosphate [cytosol] + Two linked disacharide pentapeptide murein units (uncrosslinked, middle of chain) [periplasm]
   Genes: WP_068716095.1 or WP_083189712.1

5. Murein crosslinking transpeptidase 1A:(A2pm->D-ala) (periplasm)
   Two linked disacharide pentapeptide murein units (uncrosslinked, middle of chain) => D-Alanine + Two disacharide linked murein units, pentapeptide crosslinked tetrapeptide (A2pm->D-ala) (middle of chain)  (periplasm)
   Genes: WP_068719182.1

6. Murein crosslinking transpeptidase 1B:(A2pm->A2pm) (periplasm)
   Two linked disacharide pentapeptide murein units (uncrosslinked, middle of chain) => D-Alanyl-D-alanine + Two disacharide linked murein units, pentapeptide corsslinked tripeptide (A2pm->A2pm) (middle of chain)  (periplasm)
   Genes: WP_068719182.1

Genes: WP_068715553.1, WP_068719182.1, WP_068716095.1, WP_083189712.1

Subsystem: Murein Biosynthesis